16S rRNA modification in Marinobacter nauticus ATCC 49840

Genome GCF_000284615.1 (Gammaproteobacteria); 12 of 16 orthologous groups present.

- RsmA, 16S rRNA A1518 and A1519 N6-dimethyltransferase RsmA/KsgA/DIM1 (COG0030; EC 2.1.1.182): MARHY_RS16225 (WP_011786918.1, 276 aa)
- RsmB, 16S rRNA C967 or C1407 C5-methylase, RsmB/RsmF family (COG0144; EC 2.1.1.176): MARHY_RS00140 (WP_014420020.1, 433 aa)
- RsmC, 16S rRNA G1207 or 23S rRNA G1835 methylase RsmC/RlmG (COG2813; EC 2.1.1.172;EC 2.1.1.174): MARHY_RS06505 (WP_014421071.1, 351 aa), MARHY_RS06510 (WP_014421072.1, 379 aa)
- RsmD, 16S rRNA G966 N2-methylase RsmD (COG0742; EC 2.1.1.171): MARHY_RS17385 (WP_014422982.1, 211 aa)
- RsmE, 16S rRNA U1498 N3-methylase RsmE (COG1385; EC 2.1.1.193): MARHY_RS14250 (WP_011786492.1, 244 aa), MARHY_RS15745 (WP_014422693.1, 239 aa)
- RsmG, 16S rRNA G527 N7-methylase RsmG (COG0357; EC 2.1.1.170): MARHY_RS18275 (WP_014423141.1, 214 aa)
- RmsH, 16S rRNA C1402 N4-methylase RsmH (COG0275; EC 2.1.1.199): MARHY_RS03760 (WP_014420628.1, 319 aa)
- RsmI, 16S rRNA C1402 (ribose-2'-O) methylase RsmI (COG0313; EC 2.1.1.198): MARHY_RS03750 (WP_041654578.1, 287 aa)
- RimM, 16S rRNA maturation factor RimM (COG0806): MARHY_RS04505 (WP_011785744.1, 175 aa)
- RsuA, 16S rRNA U516 or 23S rRNA U2605 pseudouridylate synthase RsuA (COG1187; EC 5.4.99.19): MARHY_RS07410 (WP_011785240.1, 202 aa), MARHY_RS10040 (WP_014421714.1, 328 aa), MARHY_RS13395 (WP_014422264.1, 230 aa), MARHY_RS16700 (WP_011787010.1, 231 aa), MARHY_RS17825 (WP_014423060.1, 332 aa)
- YbeY, 16S rRNA maturation RNase YbeY (COG0319): MARHY_RS12540 (WP_014422126.1, 157 aa)
- RlmE, 16S rRNA U1369 methylase RlmE/FtsJ (COG0293): MARHY_RS01685 (WP_041654491.1, 207 aa)
Not found in this genome: IMP4 (COG2136), Nop10 (COG2260), Tsr3 (COG2042), GAR1 (COG3277)
